Pathway: RNA degradation - Brucella abortus 2308
KEGG pathway bmf03018
Organism: Brucella abortus 2308 (Prokaryotes > Bacteria > Alphaproteobacteria > Brucella)
The steps and any description are KEGG's general ones. This genome's genes are matched to them by orthology.
Class: Genetic Information Processing > Folding, sorting and degradation

Genes
ialA (BAB1_1844): NUDIX hydrolase [K08311; EC 3.6.1.-]
BAB1_0930: Ribonuclease E and G [K08300; EC 3.1.26.12]
eno (BAB1_1155): Enolase [K01689; EC 4.2.1.11]
BAB1_2169: Ribosomal protein S1:3' exoribonuclease:RNA binding S1:KH domain:KH domain, type 1 [K00962; EC 2.7.7.8]
BAB1_1072: ATP-dependent helicase, DEAD-box:DEAD/DEAH box helicase:Helicase, C-terminal:ATP/GTP-binding site motif A (P-loop) [K11927; EC 5.6.2.7]
BAB2_0635: Ribonuclease II:RNA binding S1:VacB and RNase II family 3'-5' exoribonuclease [K12573; EC 3.1.13.1]
BAB1_0121: Lipocalin-related protein and Bos/Can/Equ allergen:ATP-dependent helicase, DEAD-box:DEAD/DEAH box helicase:Helicase, C-termin... [K05592; EC 5.6.2.7]
rho (BAB1_2065): H+-transporting two-sector ATPase, alpha/beta subunit, central region:ATP/GTP-binding site motif A (P-loop):Cold-shock DNA-bi... [K03628]
BAB1_0837: Beta-lactamase-like [K12574; EC 3.1.-.-]
BAB1_2129: Heat shock protein Hsp70:Calcium-binding EF-hand [K04043]
groEL (BAB2_0189): Chaperonin Cpn60:Chaperonin Cpn60/TCP-1 [K04077; EC 5.6.1.7]
hfq (BAB1_1134): Host factor Hfq [K03666]
ppk (BAB1_0772): Polyphosphate kinase [K00937; EC 2.7.4.1]
BAB1_0327: Domain of unknown function DUF344 [K22468; EC 2.7.4.34]
BAB1_1570: Polynucleotide adenylyltransferase [K00970; EC 2.7.7.19]
